Phosphatidylglycerol biosynthesis in Thioflavicoccus mobilis 8321

Class: Phospholipid metabolism. Proteins placed by automatic annotation (unreviewed entries).

Sub-pathway: phosphatidylglycerol from CDP-diacylglycerol
Step 2 of 2: phosphatidylglycerophosphatase (EC 3.1.3.27). Genes: Thimo_0208 (L0GUN8)
  a 1,2-diacyl-sn-glycero-3-phospho-(1'-sn-glycero-3'-phosphate) + H2O = a 1,2-diacyl-sn-glycero-3-phospho-(1'-sn-glycerol) + phosphate [RHEA:33751]
